# One carbon pool by folate - Puma concolor (puma)
KEGG pathway pcoo00670
Organism: Puma concolor (puma) (Eukaryotes > Animals > Mammals > Carnivora)
Genes are placed on KEGG's reference pathway by orthology. The organism may not use every step.
Class: Metabolism > Metabolism of cofactors and vitamins

C1-unit interconversion, eukaryotes (module M00141, complete in this genome):
1) Tetrahydrofolate <=> 5,10-Methylenetetrahydrofolate. 5,10-Methylenetetrahydrofolate + Glycine + H2O <=> Tetrahydrofolate + L-Serine (R00945, EC 2.1.2.1). Catalysed by glycine hydroxymethyltransferase: SHMT1 (112857067).
2) 5,10-Methylenetetrahydrofolate <=> 5,10-Methenyltetrahydrofolate. 5,10-Methylenetetrahydrofolate + NADP+ <=> 5,10-Methenyltetrahydrofolate + NADPH (R01220, EC 1.5.1.5). Catalysed by methylenetetrahydrofolate dehydrogenase (NADP+) / methenyltetrahydrofolate cyclohydrolase / formyltetrahydrofolate synthetase: MTHFD1 (112856302). Alternatively: 5,10-Methylenetetrahydrofolate + NAD+ <=> 5,10-Methenyltetrahydrofolate + NADH (R01218, EC 1.5.1.15). Catalysed by methylenetetrahydrofolate dehydrogenase(NAD+) / 5,10-methenyltetrahydrofolate cyclohydrolase: MTHFD2L (112859040), MTHFD2 (112869073).
3) 5,10-Methenyltetrahydrofolate <=> 10-Formyltetrahydrofolate. 5,10-Methenyltetrahydrofolate + H2O <=> 10-Formyltetrahydrofolate + H+ (R01655, EC 3.5.4.9). Catalysed by methylenetetrahydrofolate dehydrogenase (NADP+) / methenyltetrahydrofolate cyclohydrolase / formyltetrahydrofolate synthetase: MTHFD1; methylenetetrahydrofolate dehydrogenase(NAD+) / 5,10-methenyltetrahydrofolate cyclohydrolase: MTHFD2L, MTHFD2.
4) 10-Formyltetrahydrofolate <=> Tetrahydrofolate. Tetrahydrofolate + Formate + ATP <=> ADP + Orthophosphate + 10-Formyltetrahydrofolate (R00943, EC 6.3.4.3). Catalysed by methylenetetrahydrofolate dehydrogenase (NADP+) / methenyltetrahydrofolate cyclohydrolase / formyltetrahydrofolate synthetase: MTHFD1; monofunctional C1-tetrahydrofolate synthase, mitochondrial: MTHFD1L (112861995).

Methionine degradation (module M00035, complete in this genome):
1) L-Methionine => S-Adenosyl-L-methionine. Orthophosphate + Diphosphate + S-Adenosyl-L-methionine <=> ATP + L-Methionine + H2O (R00177, EC 2.5.1.6). Catalysed by S-adenosylmethionine synthetase: MAT1A (112854638), MAT2B (112861674), MAT2A (112868848).
2) S-Adenosyl-L-methionine => S-Adenosyl-L-homocysteine. S-Adenosyl-L-methionine + DNA cytosine <=> S-Adenosyl-L-homocysteine + 5-Methylcytosine in DNA (R04858, EC 2.1.1.37). Catalysed by DNA (cytosine-5)-methyltransferase 1: DNMT1 (112852259); DNA (cytosine-5)-methyltransferase 3: DNMT3A (112864090).
3) S-Adenosyl-L-homocysteine => L-Homocysteine. S-Adenosyl-L-homocysteine + H2O <=> Adenosine + L-Homocysteine (R00192, EC 3.13.2.1). Catalysed by adenosylhomocysteinase: AHCYL2 (112866410), AHCYL1 (112868360), AHCY (112868793).
4) L-Serine + L-Homocysteine => L-Cystathionine. L-Serine + L-Homocysteine <=> L-Cystathionine + H2O (R01290, EC 4.2.1.22). Catalysed by cystathionine beta-synthase: CBS (112849445).

Betaine biosynthesis, choline => betaine (module M00555, complete in this genome):
1) Choline => Betaine aldehyde. Choline + Acceptor <=> Betaine aldehyde + Reduced acceptor (R01025, EC 1.1.99.1). Catalysed by choline dehydrogenase: CHDH (112852482).
2) Betaine aldehyde => Betaine. Betaine aldehyde + NAD+ + H2O <=> Betaine + NADH + 2 H+ (R02565, EC 1.2.1.8). Catalysed by aldehyde dehydrogenase family 7 member A1: ALDH7A1 (112860388). Alternatively: Betaine aldehyde + NADP+ + H2O <=> Betaine + NADPH + 2 H+ (R02566, EC 1.2.1.8). Catalysed by aldehyde dehydrogenase family 7 member A1: ALDH7A1.

Betaine metabolism, animals, betaine => glycine (module M00974, complete in this genome):
1) Betaine => N,N-Dimethylglycine. Betaine + L-Homocysteine <=> N,N-Dimethylglycine + L-Methionine (R02821, EC 2.1.1.5). Catalysed by betaine-homocysteine S-methyltransferase: 112860987.
2) N,N-Dimethylglycine => Sarcosine. N,N-Dimethylglycine + Tetrahydrofolate + Electron-transferring flavoprotein <=> Sarcosine + 5,10-Methylenetetrahydrofolate + Reduced electron-transferring flavoprotein (R01565, EC 1.5.8.4). Catalysed by dimethylglycine dehydrogenase: DMGDH (112860572).
3) Sarcosine => Glycine. Reaction R00611. No gene is listed for this step.

Further reactions:
  L-Cystathionine => L-Cysteine. L-Cystathionine + H2O <=> L-Cysteine + Ammonia + 2-Oxobutanoate (R01001, EC 4.4.1.1). Catalysed by cystathionine gamma-lyase: CTH (112872145).
  5-Methyltetrahydrofolate <=> Tetrahydrofolate. 5-Methyltetrahydrofolate + L-Homocysteine <=> Tetrahydrofolate + L-Methionine (R00946, EC 2.1.1.13). Catalysed by 5-methyltetrahydrofolate--homocysteine methyltransferase: MTR (112851520).
  Tetrahydrofolate <=> 5,10-Methylenetetrahydrofolate. [Protein]-S8-aminomethyldihydrolipoyllysine + Tetrahydrofolate <=> Dihydrolipoylprotein + 5,10-Methylenetetrahydrofolate + Ammonia (R04125, EC 2.1.2.10). Catalysed by glycine cleavage system T protein (aminomethyltransferase): AMT (112852738).
  5,10-Methylenetetrahydrofolate => 5-Methyltetrahydrofolate. 5-Methyltetrahydrofolate + NADP+ <=> 5,10-Methylenetetrahydrofolate + NADPH + H+ (R01224, EC 1.5.1.53). Catalysed by methylenetetrahydrofolate reductase (NADPH): MTHFR (112871980).
  5,10-Methylenetetrahydrofolate <=> Dihydrofolate. dUMP + 5,10-Methylenetetrahydrofolate <=> Dihydrofolate + dTMP (R02101, EC 2.1.1.45). Catalysed by thymidylate synthase: TYMS (112868301).
  Dihydrofolate <=> Tetrahydrofolate. Tetrahydrofolate + NAD+ <=> Dihydrofolate + NADH + H+ (R00936, EC 1.5.1.3). Catalysed by dihydrofolate reductase: DHFR (112860403).
  Dihydrofolate <=> Tetrahydrofolate. Tetrahydrofolate + NADP+ <=> Dihydrofolate + NADPH + H+ (R00939, EC 1.5.1.3). Catalysed by dihydrofolate reductase: DHFR.
  5,10-Methenyltetrahydrofolate => Folinic acid. Folinic acid <=> 5,10-Methenyltetrahydrofolate + H2O (R02300, EC 2.1.2.10). Catalysed by glycine cleavage system T protein (aminomethyltransferase): AMT.
  Folinic acid => 5,10-Methenyltetrahydrofolate. ATP + Folinic acid + H+ <=> ADP + Orthophosphate + 5,10-Methenyltetrahydrofolate (R02301, EC 6.3.3.2). Catalysed by 5-formyltetrahydrofolate cyclo-ligase: MTHFS (112855954).
  5,10-Methenyltetrahydrofolate <=> 5-Formiminotetrahydrofolate. 5-Formiminotetrahydrofolate + H+ <=> 5,10-Methenyltetrahydrofolate + Ammonia (R02302, EC 4.3.1.4). Catalysed by glutamate formiminotransferase / formiminotetrahydrofolate cyclodeaminase: FTCD (112849575).
  5-Formiminotetrahydrofolate <=> Tetrahydrofolate. 5-Formiminotetrahydrofolate + L-Glutamate <=> Tetrahydrofolate + N-Formimino-L-glutamate (R02287, EC 2.1.2.5). Catalysed by glutamate formiminotransferase / formiminotetrahydrofolate cyclodeaminase: FTCD.
  5,10-Methenyltetrahydrofolate => Tetrahydrofolate. 5'-Phosphoribosylglycinamide + 5,10-Methenyltetrahydrofolate + H2O <=> 5'-Phosphoribosyl-N-formylglycinamide + Tetrahydrofolate (R04326, EC 2.1.2.2). Catalysed by phosphoribosylamine--glycine ligase / phosphoribosylglycinamide formyltransferase / phosphoribosylformylglycinamidine cyclo-ligase: GART (112849369).
  Folinic acid => Tetrahydrofolate. Folinic acid + L-Glutamate <=> Tetrahydrofolate + N-Formyl-L-glutamate (R03189, EC 2.1.2.5). Catalysed by glutamate formiminotransferase / formiminotetrahydrofolate cyclodeaminase: FTCD.
  10-Formyltetrahydrofolate => Tetrahydrofolate. 10-Formyltetrahydrofolate + NADP+ + H2O <=> Tetrahydrofolate + CO2 + NADPH + H+ (R00941, EC 1.5.1.6). Catalysed by formyltetrahydrofolate dehydrogenase: ALDH1L1 (112858107), ALDH1L2 (112863325).
  10-Formyltetrahydrofolate <=> Tetrahydrofolate. 10-Formyltetrahydrofolate + 5'-Phosphoribosylglycinamide <=> Tetrahydrofolate + 5'-Phosphoribosyl-N-formylglycinamide (R04325, EC 2.1.2.2). Catalysed by phosphoribosylamine--glycine ligase / phosphoribosylglycinamide formyltransferase / phosphoribosylformylglycinamidine cyclo-ligase: GART.
  10-Formyltetrahydrofolate <=> Tetrahydrofolate. 10-Formyltetrahydrofolate + 1-(5'-Phosphoribosyl)-5-amino-4-imidazolecarboxamide <=> Tetrahydrofolate + 1-(5'-Phosphoribosyl)-5-formamido-4-imidazolecarboxamide (R04560, EC 2.1.2.3). Catalysed by phosphoribosylaminoimidazolecarboxamide formyltransferase / IMP cyclohydrolase: ATIC (112866887).
  Glycine + S-Adenosyl-L-methionine => Sarcosine + S-Adenosyl-L-homocysteine. S-Adenosyl-L-methionine + Glycine <=> S-Adenosyl-L-homocysteine + Sarcosine (R00367, EC 2.1.1.20). Catalysed by glycine N-methyltransferase: GNMT (112862016).
  L-Homocysteine => L-Methionine. S-Methyl-L-methionine + L-Homocysteine <=> 2 L-Methionine (R11063, EC 2.1.1.10). Catalysed by homocysteine S-methyltransferase: 112860571.
  Folate => Tetrahydrofolate. Tetrahydrofolate + 2 NAD+ <=> Folate + 2 NADH + 2 H+ (R00937, EC 1.5.1.3). Catalysed by dihydrofolate reductase: DHFR.
  Folate => Tetrahydrofolate. Tetrahydrofolate + 2 NADP+ <=> Folate + 2 NADPH + 2 H+ (R00940, EC 1.5.1.3). Catalysed by dihydrofolate reductase: DHFR.
  Folate <=> Dihydrofolate. Dihydrofolate + NAD+ <=> Folate + NADH + H+ (R02235, EC 1.5.1.3). Catalysed by dihydrofolate reductase: DHFR.
  Folate <=> Dihydrofolate. Dihydrofolate + NADP+ <=> Folate + NADPH + H+ (R02236, EC 1.5.1.3). Catalysed by dihydrofolate reductase: DHFR.

Other genes on the map:
  GLDC (112858501): glycine cleavage system P protein (glycine dehydrogenase) [K00281; EC 1.4.4.2]
  DLD (112867065): dihydrolipoyl dehydrogenase, mitochondrial isoform X1 [K00382; EC 1.8.1.4]
  GCSH (112857331): glycine cleavage system H protein [K02437]
  112871077: glycine cleavage system H protein [K02437]

Modules complete in this genome:
  Methionine degradation (M00035)
  C1-unit interconversion, eukaryotes (M00141)
  Cysteine biosynthesis, homocysteine + serine => cysteine (M00338)
  Betaine biosynthesis, choline => betaine (M00555)
  Glycine cleavage system (M00621)
  Betaine metabolism, animals, betaine => glycine (M00974)
